Organism: Salmonella enterica subsp. enterica serovar Typhimurium. Proteins placed by automatic annotation (unreviewed entries).

Other members. Genes: STM1269 (Q2QHG9)

Pathway: prephenate biosynthesis (metabolic intermediate biosynthesis) in Salmonella enterica subsp. enterica serovar Typhimurium.
